One subsystem of EMBL GEMs Fructobacillus ficulneus JCM 12225, a genome-scale metabolic model of Fructobacillus ficulneus JCM 12225: 43 reactions and 25 genes.
The model file names no subsystems; reactions are grouped by the subsystem or pathway that their identifiers have in BiGG, VMH, KEGG or MetaCyc, so a group may be only a fragment of its pathway.

1. S-Propane-1,2-diol facilitated transport
   (S)-Propane-1,2-diol [extracellular space] ⇌ (S)-Propane-1,2-diol [cytosol]

2. 2-dehydro-D-gluconate reductase (NADH)
   H+ + NADH + 2-Dehydro-D-gluconate → D-Gluconate + NAD+  (cytosol)
   Genes: WP_061993166.1

3. Gluconokinase, EC 2.7.1.12
   ATP + D-Gluconate → 6-Phospho-D-gluconate + ADP + H+  (cytosol)
   Genes: WP_061993055.1

4. 2-dehydro-D-gluconate reductase (NADPH), EC 1.1.1.215
   H+ + NADPH + 2-Dehydro-D-gluconate → D-Gluconate + NADP+  (cytosol)
   Genes: WP_061993166.1

5. Alcohol dehydrogenase (glycerol), EC 1.1.1.72
   D-Glyceraldehyde + H+ + NADH ⇌ Glycerol + NAD+  (cytosol)

6. Glycerol kinase, EC 2.7.1.30
   ATP + Glycerol → ADP + Glycerol 3-phosphate + H+  (cytosol)
   Genes: WP_061993598.1

7. Glycerol-3-phosphate dehydrogenase (NADP), EC 1.1.1.94
   Glycerol 3-phosphate + NADP+ ⇌ Dihydroxyacetone phosphate + H+ + NADPH  (cytosol)
   Genes: WP_083989307.1

8. Glycerol-3-phosphatase, EC 3.1.3.21
   Glycerol 3-phosphate + H2O → Glycerol + Phosphate  (cytosol)
   Genes: WP_061992778.1

9. L-fucose isomerase, EC 5.3.1.3
   D Arabinose ⇌ D-Ribulose  (cytosol)
   Genes: WP_061993870.1

10. L-ascorbate 6-phosphate lactonase, EC 3.1.1.-
   L-ascorbate-6-phosphate + H2O → 3-keto-L-gulonate-6-phosphate + H+  (cytosol)
   Genes: WP_061993594.1

11. 3-keto-L-gulonate 6-phosphate decarboxylase, EC 4.1.1.85
   3-keto-L-gulonate-6-phosphate + H+ → CO2 + L-Xylulose 5-phosphate  (cytosol)
   Genes: WP_061993595.1

12. L-xylulose 5-phosphate 3-epimerase, EC 5.1.3.22
   L-Xylulose 5-phosphate → L-Ribulose 5-phosphate  (cytosol)
   Genes: WP_061993596.1 or WP_061993597.1

13. L-ribulose-phosphate 4-epimerase, EC 5.1.3.4
   L-Ribulose 5-phosphate ⇌ D-Xylulose 5-phosphate  (cytosol)
   Genes: WP_061993597.1

14. Cytidine hydrolase, EC 3.2.2.8
   Cytidine + H2O → Cytosine + D-Ribose  (cytosol)
   Genes: WP_061992850.1

15. Ribokinase, EC 2.7.1.15
   ATP + D-Ribose → ADP + H+ + Alpha-D-Ribose 5-phosphate  (cytosol)
   Genes: WP_061992879.1

16. Ribose 5-phosphate phosphatase
   H2O + Alpha-D-Ribose 5-phosphate → Phosphate + D-Ribose  (cytosol)
   Genes: WP_061992778.1

17. Deoxyribokinase, EC 2.7.1.15
   ATP + Deoxyribose → 2-Deoxy-D-ribose 5-phosphate + ADP + H+  (cytosol)
   Genes: WP_061992879.1

18. Deoxyribose-phosphate aldolase, EC 4.1.2.4
   2-Deoxy-D-ribose 5-phosphate → Acetaldehyde + Glyceraldehyde 3-phosphate  (cytosol)

19. Fatty acid oxidation (Butanoyl-CoA )
   Butanoyl-CoA + FAD + H2O + NAD+ → Acetoacetyl-CoA + FADH2 + H+ + NADH  (cytosol)

20. Hydroxypyruvate reductase (NADH), EC 1.1.1.81
   H+ + Hydroxypyruvate + NADH → (R)-Glycerate + NAD+  (cytosol)
   Genes: WP_061992746.1 or WP_061993166.1

21. Hydroxypyruvate reductase (NADPH), EC 1.1.1.81
   H+ + Hydroxypyruvate + NADPH → (R)-Glycerate + NADP+  (cytosol)
   Genes: WP_061993166.1

22. Maltodextrin glucosidase (maltoheptaose), EC 3.2.1.20
   H2O + Maltoheptaose → D-Glucose + Maltohexaose  (cytosol)
   Genes: WP_061993606.1

23. Maltodextrin glucosidase (maltohexaose), EC 3.2.1.20
   H2O + Maltohexaose → D-Glucose + Maltopentaose  (cytosol)
   Genes: WP_061993606.1

24. Maltodextrin glucosidase (maltopentaose), EC 3.2.1.74
   H2O + Maltopentaose → D-Glucose + Maltotetraose  (cytosol)
   Genes: WP_061993606.1

25. Maltodextrin glucosidase (maltotetraose)
   H2O + Maltotetraose → D-Glucose + Maltotriose  (cytosol)
   Genes: WP_061993606.1

26. Maltodextrin glucosidase (maltotriose), EC 3.2.1.20
   H2O + Maltotriose → D-Glucose + Maltose  (cytosol)
   Genes: WP_061993606.1

27. Methylmalonyl-CoA mutase, EC 5.4.99.2
   Succinyl-CoA → (R)-Methylmalonyl-CoA  (cytosol)
   Genes: WP_061992796.1

28. Methylmalonyl-CoA epimerase, EC 5.1.99.1
   (R)-Methylmalonyl-CoA ⇌ (S)-Methylmalonyl-CoA  (cytosol)

29. 2-oxopent-4-enoate hydratase, EC 4.2.1.80
   H2O + 2-Oxopent-4-enoate → 4-Hydroxy-2-oxopentanoate  (cytosol)
   Genes: WP_061993686.1

30. 4-hydroxy-2-oxopentanoate aldolase, EC 4.1.3.39
   4-Hydroxy-2-oxopentanoate → Acetaldehyde + Pyruvate  (cytosol)

31. Phosphoglycolate phosphatase, EC 3.1.3.18
   2-Phosphoglycolate + H2O → Glycolate + Phosphate  (cytosol)
   Genes: WP_061993684.1

32. Phosphoglucomutase, EC 5.4.2.5
   D-Glucose 1-phosphate ⇌ D-Glucose 6-phosphate  (cytosol)
   Genes: WP_061993863.1

33. Alpha,alpha-trehalose-phosphate synthase (UDP-forming), EC 2.4.1.15
   D-Glucose 6-phosphate + UDPglucose → H+ + Alpha,alpha'-Trehalose 6-phosphate + UDP  (cytosol)

34. Trehalose-6-phosphate hydrolase, EC 3.2.1.93
   H2O + Alpha,alpha'-Trehalose 6-phosphate → D-Glucose 6-phosphate + D-Glucose  (cytosol)
   Genes: WP_061993601.1

35. Phosphomannomutase, EC 5.4.2.8
   D-Mannose 1-phosphate ⇌ D-Mannose 6-phosphate  (cytosol)
   Genes: WP_083989310.1

36. Mannose 6-phosphate phosphatase
   H2O + D-Mannose 6-phosphate → D-Mannose + Phosphate  (cytosol)
   Genes: WP_061992778.1 or WP_061992912.1

37. Phosphate acetyltransferase, EC 2.3.1.8
   Phosphate + Propanoyl-CoA → CoA + Propanoyl phosphate  (cytosol)
   Genes: WP_061993459.1

38. Propionate kinase, EC 2.7.2.15
   ADP + Propanoyl phosphate ⇌ ATP + Propionate (n-C3:0)  (cytosol)
   Genes: WP_061992975.1

39. Sucrose hydrolyzing enzyme, EC 3.2.1.48
   H2O + Sucrose → D-Fructose + D-Glucose  (cytosol)
   Genes: WP_061993606.1

40. Hexokinase (D-fructose:ATP), EC 2.7.1.4
   ATP + D-Fructose → ADP + D-Fructose 6-phosphate + H+  (cytosol)
   Genes: WP_061992630.1

41. D-fructose 6-phosphate phosphatase
   D-Fructose 6-phosphate + H2O → D-Fructose + Phosphate  (cytosol)
   Genes: WP_061992778.1

42. UDPglucose 4-epimerase, EC 5.1.3.2
   UDPglucose ⇌ UDPgalactose  (cytosol)
   Genes: WP_061992629.1

43. Uridine hydrolase, EC 3.2.2.3
   H2O + Uridine → D-Ribose + Uracil  (cytosol)
   Genes: WP_061992850.1

Genes: WP_061993166.1, WP_061993870.1, WP_061993594.1, WP_061992850.1, WP_061992879.1, WP_061992778.1, WP_083989307.1, WP_061993598.1, WP_061993055.1, WP_061992630.1, WP_061992746.1, WP_061993595.1, WP_061993606.1, WP_061992796.1, WP_061992912.1, WP_061993686.1, WP_061993684.1, WP_061993863.1, WP_083989310.1, WP_061992975.1, WP_061993459.1, WP_061993597.1, WP_061993601.1, WP_061992629.1, WP_061993596.1

Subsystem: Alternate Carbon Metabolism